5-methoxycarbonylmethyl-2-thiouridine-tRNA biosynthesis in Peronospora effusa

Class: tRNA modification. Proteins placed by automatic annotation (unreviewed entries).

Member: tRNA carboxymethyluridine synthase (EC 2.3.1.311). Genes: DD238_004690 (A0A3M6VJ63)
  uridine(34) in tRNA + acetyl-CoA + S-adenosyl-L-methionine + H2O = 5-(carboxymethyl)uridine(34) in tRNA + 5'-deoxyadenosine + L-methionine + CoA + 2 H(+) [RHEA:61020]
